# Coenzyme metabolism > iron-sulfur cluster assembly machinery > mitochondrial ISC system > assembly phase > adrenodoxin

Organism: Gossypium hirsutum
Source: MapMan bin assignment (PLAZA 5.0)

Genes assigned to this bin (6):
Gohir.A05G035600 Gohir.A06G079201 Gohir.A07G233100 Gohir.D05G037100 Gohir.D06G078600 Gohir.D07G240300

Identifier: 7.11.2.1.5
Parent bin: Coenzyme metabolism > iron-sulfur cluster assembly machinery > mitochondrial ISC system > assembly phase
